Valine, leucine, and isoleucine metabolism in Bacillus bataviensis LMG 21833
Subsystem of EMBL GEMs Bacillus bataviensis LMG 21833, a genome-scale metabolic model of Bacillus bataviensis LMG 21833. It holds 19 reactions and 22 genes.
The model file names no subsystems; reactions are grouped by the subsystem or pathway that their identifiers have in BiGG, VMH, KEGG or MetaCyc, so a group may be only a fragment of its pathway.

reaction | equation | compartment | EC | gene rule | PMID
3-hydroxyisobutyryl-CoA hydrolase | H2O + (S)-3-Hydroxyisobutyryl-CoA -> CoA + H+ + 3-Hydroxy-2-methylpropanoate | cytosol | 3.1.2.4 | - | -
Acetolactate synthase | H+ + 2 Pyruvate -> (S)-2-Acetolactate + CO2 | cytosol | 2.2.1.6 | WP_007085483.1 or (WP_007086442.1 and WP_007086443.1) | -
Ketol-acid reductoisomerase (2,3-dihydroxy-3-methylbutanoate) | (R)-2,3-Dihydroxy-3-methylbutanoate + NADP+ <-> (S)-2-Acetolactate + H+ + NADPH | cytosol | 1.1.1.86 | WP_007086444.1 | -
Acyl CoA dehydrogenase  isobutyryl CoA | O2 + 2 Isobutyryl-CoA -> 2 H2O + 2 2-Methylprop-2-enoyl-CoA | cytosol | 1.3.99.2 | WP_007085911.1 or WP_007087587.1 or WP_007088108.1 | -
Dihydroxy-acid dehydratase (2,3-dihydroxy-3-methylbutanoate) | (R)-2,3-Dihydroxy-3-methylbutanoate -> 3-Methyl-2-oxobutanoate + H2O | cytosol | 4.2.1.9 | WP_007086441.1 or WP_007087355.1 | -
2-isopropylmalate synthase | 3-Methyl-2-oxobutanoate + Acetyl-CoA + H2O -> 3-Carboxy-3-hydroxy-4-methylpentanoate + CoA + H+ | cytosol | 2.3.3.13 | WP_007085584.1 or WP_007085735.1 or WP_007086445.1 | -
2-isopropylmalate hydratase | 2-Isopropylmaleate + H2O <-> 3-Carboxy-3-hydroxy-4-methylpentanoate | cytosol | 4.2.1.33 | (WP_007083184.1 and WP_007083185.1) or (WP_007086448.1 and WP_040346753.1) | -
Valine dehydrogenase | H2O + NAD+ + L-Valine <-> 3-Methyl-2-oxobutanoate + H+ + NADH + Ammonium | cytosol | 1.4.1.23, 1.4.1.9 | WP_007087932.1 | -
Valine transaminase | 2-Oxoglutarate + L-Valine <-> 3-Methyl-2-oxobutanoate + L-Glutamate | cytosol | 2.6.1.6 | WP_007086440.1 or WP_007087853.1 | -
Isoleucine transaminase | 2-Oxoglutarate + L-Isoleucine <-> (S)-3-Methyl-2-oxopentanoate + L-Glutamate | cytosol | 2.6.1.42 | WP_007086440.1 or WP_007087853.1 | -
Leucine transaminase | 2-Oxoglutarate + L-Leucine <-> 4-Methyl-2-oxopentanoate + L-Glutamate | cytosol | 2.6.1.67 | WP_007086440.1 or WP_007087853.1 | -
L leucine dehydrogenase | H2O + L-Leucine + NAD+ <-> 4-Methyl-2-oxopentanoate + H+ + NADH + Ammonium | cytosol | 1.4.1.9 | WP_007087932.1 | -
3-isopropylmalate dehydrogenase | 3-Carboxy-2-hydroxy-4-methylpentanoate + NAD+ -> 3-Carboxy-4-methyl-2-oxopentanoate + H+ + NADH | cytosol | 1.1.1.85 | WP_007085745.1 or WP_007086446.1 | -
2-Oxo-4-methyl-3-carboxypentanoate decarboxylation | 3-Carboxy-4-methyl-2-oxopentanoate + H+ -> 4-Methyl-2-oxopentanoate + CO2 | cytosol | 1.1.1.85 | WP_007085745.1 (can also be spontaneous) | -
3-isopropylmalate dehydratase | 3-Carboxy-2-hydroxy-4-methylpentanoate <-> 2-Isopropylmaleate + H2O | cytosol | 4.2.1.33 | (WP_007083184.1 and WP_007083185.1) or (WP_007086448.1 and WP_040346753.1) | -
L-threonine deaminase | L-Threonine -> 2-Oxobutanoate + Ammonium | cytosol | 4.3.1.19 | WP_007084414.1 | -
2-aceto-2-hydroxybutanoate synthase | 2-Oxobutanoate + H+ + Pyruvate -> (S)-2-Aceto-2-hydroxybutanoate + CO2 | cytosol | 2.2.1.6 | WP_007086442.1 and WP_007086443.1 | -
Ketol-acid reductoisomerase (2-Acetolactate) | (S)-2-Aceto-2-hydroxybutanoate + H+ + NADPH <-> (R)-2,3-Dihydroxy-3-methylpentanoate + NADP+ | cytosol | 1.1.1.86 | WP_007086444.1 | -
Dihydroxy-acid dehydratase (2,3-dihydroxy-3-methylpentanoate) | (R)-2,3-Dihydroxy-3-methylpentanoate -> (S)-3-Methyl-2-oxopentanoate + H2O | cytosol | 4.2.1.9 | WP_007086441.1 or WP_007087355.1 | -

Genes: WP_007086442.1, WP_007086443.1, WP_007085483.1, WP_007085911.1, WP_007087587.1, WP_007088108.1, WP_007086441.1, WP_007087355.1, WP_007086440.1, WP_007087853.1, WP_007085745.1, WP_007086446.1, WP_007083184.1, WP_007083185.1, WP_007086448.1, WP_040346753.1, WP_007085584.1, WP_007085735.1, WP_007086445.1, WP_007086444.1, WP_007087932.1, WP_007084414.1